Organism: Streptomyces benahoarensis. Proteins placed by automatic annotation (unreviewed entries).

Member: ribonucleoside-diphosphate reductase (EC 1.17.4.1). Genes: FNZ23_05890 (A0A553ZNY9), FNZ23_05895 (A0A553ZNZ8)
  a 2'-deoxyribonucleoside 5'-diphosphate + [thioredoxin]-disulfide + H2O = a ribonucleoside 5'-diphosphate + [thioredoxin]-dithiol [RHEA:23252]

Pathway: DNA replication (genetic information processing) in Streptomyces benahoarensis.
